IMP biosynthesis via de novo pathway in Pseudoduganella guangdongensis

Class: Purine metabolism. Proteins placed by automatic annotation (unreviewed entries).

Sub-pathway: IMP from 5-formamido-1-(5-phospho-D-ribosyl)imidazole-4-carboxamide
Step 1 of 1: IMP cyclohydrolase (EC 3.5.4.10); phosphoribosylaminoimidazolecarboxamide formyltransferase (EC 2.1.2.3). Genes: purH (GTP41_16025, A0A6N9HLQ1)
  IMP + H2O = 5-formamido-1-(5-phospho-D-ribosyl)imidazole-4-carboxamide [RHEA:18445]
  (6R)-10-formyltetrahydrofolate + 5-amino-1-(5-phospho-beta-D-ribosyl)imidazole-4-carboxamide = 5-formamido-1-(5-phospho-D-ribosyl)imidazole-4-carboxamide + (6S)-5,6,7,8-tetrahydrofolate [RHEA:22192]

Sub-pathway: N(1)-(5-phospho-D-ribosyl)glycinamide from 5-phospho-alpha-D-ribose 1-diphosphate
Step 1 of 2: amidophosphoribosyltransferase (EC 2.4.2.14). Genes: purF (GTP41_26265, A0A6N9HRI5)
  5-phospho-beta-D-ribosylamine + L-glutamate + diphosphate = 5-phospho-alpha-D-ribose 1-diphosphate + L-glutamine + H2O [RHEA:14905]
Step 2 of 2: phosphoribosylamine--glycine ligase (EC 6.3.4.13). Genes: purD (GTP41_09515, A0A6N9HFV8)
  5-phospho-beta-D-ribosylamine + glycine + ATP = N(1)-(5-phospho-beta-D-ribosyl)glycinamide + ADP + phosphate + H(+) [RHEA:17453]

Sub-pathway: N(2)-formyl-N(1)-(5-phospho-D-ribosyl)glycinamide from N(1)-(5-phospho-D-ribosyl)glycinamide (10-formyl THF route)
Step 1 of 1: phosphoribosylglycinamide formyltransferase 1 (EC 2.1.2.2). Genes: purN (GTP41_06560, A0A6N9HDX6)
  N(1)-(5-phospho-beta-D-ribosyl)glycinamide + (6R)-10-formyltetrahydrofolate = N(2)-formyl-N(1)-(5-phospho-beta-D-ribosyl)glycinamide + (6S)-5,6,7,8-tetrahydrofolate + H(+) [RHEA:15053]

Sub-pathway: 5-amino-1-(5-phospho-D-ribosyl)imidazole from N(2)-formyl-N(1)-(5-phospho-D-ribosyl)glycinamide
Step 1 of 2: phosphoribosylformylglycinamidine synthase (EC 6.3.5.3). Genes: purL (GTP41_16285, A0A6N9HLW8)
  N(2)-formyl-N(1)-(5-phospho-beta-D-ribosyl)glycinamide + L-glutamine + ATP + H2O = 2-formamido-N(1)-(5-O-phospho-beta-D-ribosyl)acetamidine + L-glutamate + ADP + phosphate + H(+) [RHEA:17129]
Step 2 of 2: phosphoribosylformylglycinamidine cyclo-ligase (EC 6.3.3.1). Genes: purM (GTP41_01235, A0A6N9HB44)
  2-formamido-N(1)-(5-O-phospho-beta-D-ribosyl)acetamidine + ATP = 5-amino-1-(5-phospho-beta-D-ribosyl)imidazole + ADP + phosphate + H(+) [RHEA:23032]

Sub-pathway: 5-amino-1-(5-phospho-D-ribosyl)imidazole-4-carboxylate from 5-amino-1-(5-phospho-D-ribosyl)imidazole (N5-CAIR route)
Step 1 of 2: 5-(carboxyamino)imidazole ribonucleotide synthase (EC 6.3.4.18). Genes: purK (GTP41_01435, A0A6N9HCK8)
  5-amino-1-(5-phospho-beta-D-ribosyl)imidazole + hydrogencarbonate + ATP = 5-carboxyamino-1-(5-phospho-D-ribosyl)imidazole + ADP + phosphate + 2 H(+) [RHEA:19317]
Step 2 of 2: 5-(carboxyamino)imidazole ribonucleotide mutase (EC 5.4.99.18). Genes: purE (GTP41_01430, A0A6N9HC86)
  5-carboxyamino-1-(5-phospho-D-ribosyl)imidazole + H(+) = 5-amino-1-(5-phospho-D-ribosyl)imidazole-4-carboxylate [RHEA:13193]

Sub-pathway: 5-amino-1-(5-phospho-D-ribosyl)imidazole-4-carboxamide from 5-amino-1-(5-phospho-D-ribosyl)imidazole-4-carboxylate
Step 1 of 2: phosphoribosylaminoimidazolesuccinocarboxamide synthase (EC 6.3.2.6). Genes: purC (GTP41_01425, A0A6N9HB37)
  5-amino-1-(5-phospho-D-ribosyl)imidazole-4-carboxylate + L-aspartate + ATP = (2S)-2-[5-amino-1-(5-phospho-beta-D-ribosyl)imidazole-4-carboxamido]succinate + ADP + phosphate + 2 H(+) [RHEA:22628]
Step 2 of 2: adenylosuccinate lyase (EC 4.3.2.2). Genes: purB (GTP41_00425, A0A6N9HCH1)
  N(6)-(1,2-dicarboxyethyl)-AMP = fumarate + AMP [RHEA:16853]
  (2S)-2-[5-amino-1-(5-phospho-beta-D-ribosyl)imidazole-4-carboxamido]succinate = 5-amino-1-(5-phospho-beta-D-ribosyl)imidazole-4-carboxamide + fumarate [RHEA:23920]

Sub-pathway: formate from 10-formyl-5,6,7,8-tetrahydrofolate
Step 1 of 1: formyltetrahydrofolate deformylase (EC 3.5.1.10). Genes: purU (GTP41_08235, A0A6N9HF81)
  (6R)-10-formyltetrahydrofolate + H2O = (6S)-5,6,7,8-tetrahydrofolate + formate + H(+) [RHEA:19833]
